NAD(+) biosynthesis in Jiangella ureilytica

Class: Cofactor biosynthesis. Proteins placed by automatic annotation (unreviewed entries).

Sub-pathway: iminoaspartate from L-aspartate (oxidase route)
Step 1 of 1: L-aspartate oxidase (EC 1.4.3.16). Genes: E1212_09045 (A0A4R4RT76)
  L-aspartate + O2 = iminosuccinate + H2O2 [RHEA:25876]

Sub-pathway: nicotinate D-ribonucleotide from nicotinate
Step 1 of 1: nicotinate phosphoribosyltransferase (EC 6.3.4.21). Genes: E1212_13965 (A0A4R4RMD5)
  5-phospho-alpha-D-ribose 1-diphosphate + nicotinate + ATP + H2O = nicotinate beta-D-ribonucleotide + ADP + phosphate + diphosphate [RHEA:36163]

Sub-pathway: quinolinate from L-kynurenine
Step 2 of 3: kynureninase (EC 3.7.1.3). Genes: kynU (E1212_27325, A0A4R4RCZ3)
  L-kynurenine + H2O = anthranilate + L-alanine + H(+) [RHEA:16813]
  3-hydroxy-L-kynurenine + H2O = 3-hydroxyanthranilate + L-alanine + H(+) [RHEA:25143]

Sub-pathway: quinolinate from iminoaspartate
Step 1 of 1: quinolinate synthase (EC 2.5.1.72). Genes: nadA (E1212_12700, A0A4R4RP32)
  iminosuccinate + dihydroxyacetone phosphate = quinolinate + phosphate + 2 H2O + H(+) [RHEA:25888]

Sub-pathway: nicotinate D-ribonucleotide from quinolinate
Step 1 of 1: nicotinate-nucleotide diphosphorylase (carboxylating) (EC 2.4.2.19). Genes: E1212_09050 (A0A4R4RR85)
  nicotinate beta-D-ribonucleotide + CO2 + diphosphate = quinolinate + 5-phospho-alpha-D-ribose 1-diphosphate + 2 H(+) [RHEA:12733]

Sub-pathway: deamido-NAD(+) from nicotinate D-ribonucleotide
Step 1 of 1: nicotinate-nucleotide adenylyltransferase (EC 2.7.7.18). Genes: nadD (E1212_02060, A0A4R4RWR4)
  nicotinate beta-D-ribonucleotide + ATP + H(+) = deamido-NAD(+) + diphosphate [RHEA:22860]

Sub-pathway: NAD(+) from deamido-NAD(+) (L-Gln route)
Step 1 of 1: NAD(+) synthase (glutamine-hydrolyzing) (EC 6.3.5.1). Genes: nadE (E1212_12490, A0A4R4RR46)
  deamido-NAD(+) + L-glutamine + ATP + H2O = L-glutamate + AMP + diphosphate + NAD(+) + H(+) [RHEA:24384]
